One subsystem of EMBL GEMs Sphingomonas mali NBRC 15500, a genome-scale metabolic model of Sphingomonas mali NBRC 15500: 3 reactions and 4 genes.
The model file names no subsystems; reactions are grouped by the subsystem or pathway that their identifiers have in BiGG, VMH, KEGG or MetaCyc, so a group may be only a fragment of its pathway.

reaction | equation | compartment | EC | gene rule | PMID
Phosphoribosylformylglycinamidine synthase | ATP + N2-Formyl-N1-(5-phospho-D-ribosyl)glycinamide + L-Glutamine + H2O → ADP + 2-(Formamido)-N1-(5-phospho-D-ribosyl)acetamidine + L-Glutamate + 2 H+ + Phosphate | cytosol | 6.3.5.3 | WP_066815391.1 and WP_066824305.1 and WP_066824307.1 | -
Phosphoribosylaminoimidazole synthetase | ATP + 2-(Formamido)-N1-(5-phospho-D-ribosyl)acetamidine → ADP + 5-amino-1-(5-phospho-D-ribosyl)imidazole + H+ + Phosphate | cytosol | 6.3.3.1 | WP_066819852.1 | -
Uricase | 2 H2O + O2 + Urate → Allantoin + CO2 + Hydrogen peroxide | cytosol | 1.7.3.3 | - | -

Subsystem: Nucleotides and nucleic acids